Succinyl-CoA degradation in Aspergillus pseudonomiae

Class: Ketone metabolism. Proteins placed by automatic annotation (unreviewed entries).

Sub-pathway: acetoacetyl-CoA from succinyl-CoA
Step 1 of 1: 3-oxoacid CoA-transferase (EC 2.8.3.5). Genes: BDV37DRAFT_211203 (A0A5N6HPZ9), BDV37DRAFT_239186 (A0A5N6HYH2), BDV37DRAFT_259181 (A0A5N6I5E2)
  a 3-oxo acid + succinyl-CoA = a 3-oxoacyl-CoA + succinate [RHEA:24564]
